UMP biosynthesis via salvage pathway in Levilactobacillus suantsaiihabitans

Class: Pyrimidine metabolism. Proteins placed by automatic annotation (unreviewed entries).

Sub-pathway: UMP from uracil
Step 1 of 1: uracil phosphoribosyltransferase (EC 2.4.2.9). Genes: upp (EGT51_04875, A0A4Z0J971)
  UMP + diphosphate = 5-phospho-alpha-D-ribose 1-diphosphate + uracil [RHEA:13017]

Sub-pathway: UMP from uridine
Step 1 of 1: uridine/cytidine kinase (EC 2.7.1.48). Genes: udk (EGT51_06695, A0A4Z0JBD5)
  cytidine + ATP = CMP + ADP + H(+) [RHEA:24674]
  uridine + ATP = UMP + ADP + H(+) [RHEA:16825]
